Nicotinate and nicotinamide metabolism - Mycoplasma putrefaciens KS1
KEGG pathway mpf00760
Organism: Mycoplasma putrefaciens KS1 (Prokaryotes > Bacteria > Mycoplasmatota > Mycoplasma)
The steps and any description are KEGG's general ones. This genome's genes are matched to them by orthology.
Class: Metabolism > Metabolism of cofactors and vitamins

## Reactions
  Nicotinate D-ribonucleotide <=> Deamino-NAD+. ATP + Nicotinate D-ribonucleotide <=> Diphosphate + Deamino-NAD+ (R03005, EC 2.7.7.18). Catalysed by nicotinate-nucleotide adenylyltransferase: nadD (MPUT_0361).
  Deamino-NAD+ => NAD+. ATP + Deamino-NAD+ + Ammonia <=> AMP + Diphosphate + NAD+ (R00189, EC 6.3.1.5). Catalysed by NAD+ synthase: nadE (MPUT_0358).
  Nicotinate D-ribonucleotide <=> Nicotinate. Nicotinate D-ribonucleotide + Diphosphate + ADP + Orthophosphate <=> Nicotinate + 5-Phospho-alpha-D-ribose 1-diphosphate + ATP + H2O + H+ (R01724, EC 6.3.4.21). Catalysed by nicotinate phosphoribosyltransferase: pncB (MPUT_0194).
  Nicotinate D-ribonucleoside <=> Nicotinate. Nicotinate D-ribonucleoside + Orthophosphate <=> Nicotinate + alpha-D-Ribose 1-phosphate + H+ (R02295, EC 2.4.2.1). Catalysed by purine-nucleoside phosphorylase: deoD (MPUT_0120).
  Nicotinamide => Nicotinate. Nicotinamide + H2O <=> Nicotinate + Ammonia (R01268, EC 3.5.1.19). Catalysed by nicotinamidase/pyrazinamidase: pncA (MPUT_0701).
  Nicotinamide D-ribonucleotide <=> NAD+. ATP + Nicotinamide D-ribonucleotide <=> Diphosphate + NAD+ (R00137, EC 2.7.7.18). Catalysed by nicotinate-nucleotide adenylyltransferase: nadD.
  NAD+ => NADP+. ATP + NAD+ <=> ADP + NADP+ (R00104, EC 2.7.1.23). Catalysed by NAD+ kinase: MPUT_0535.
  Nicotinamide D-ribonucleotide => Nicotinate D-ribonucleotide. Nicotinamide D-ribonucleotide + H2O <=> Nicotinate D-ribonucleotide + Ammonia (R02322, EC 3.5.1.42). Catalysed by nicotinamide-nucleotide amidase: cinA (MPUT_0408).
  Nicotinamide-beta-riboside <=> Nicotinamide. Nicotinamide-beta-riboside + Orthophosphate <=> Nicotinamide + alpha-D-Ribose 1-phosphate (R02294, EC 2.4.2.1). Catalysed by purine-nucleoside phosphorylase: deoD.
